Cobalamin transport and metabolism - Phnomibacter ginsenosidimutans
KEGG pathway fls04980
Organism: Phnomibacter ginsenosidimutans (Prokaryotes > Bacteria > Bacteroidota > Phnomibacter)
Projected from a reference pathway through KEGG orthologs, so not all of it need apply to this organism.
Only part of this genome's gene assignments is listed here.
Class: Organismal Systems > Digestive system

Interactions and regulation (reference wiring, genes placed by orthology)
  GLV81_03995 [MMAB] activates Cob(II)alamin by binding.
  Cobamide coenzyme binds meaB.

Genes
  GLV81_18070: 5-methyltetrahydrofolate--homocysteine methyltransferase [K00548; EC 2.1.1.13]
  GLV81_03995: cob(I)yrinic acid a,c-diamide adenosyltransferase [K00798; EC 2.5.1.17]
  meaB (GLV81_18245): GTPase [K07588; EC 3.6.5.-]
